# Monobactam biosynthesis - Ipomoea nil (Japanese morning glory)
KEGG pathway ini00261
Organism: Ipomoea nil (Japanese morning glory) (Eukaryotes > Plants > Eudicots > Morning-glory family)
Derived from the reference map by orthology, which does not show that the pathway is active here.
Class: Metabolism > Biosynthesis of other secondary metabolites

Reactions
L-Aspartate => 4-Phospho-L-aspartate. ATP + L-Aspartate <=> ADP + 4-Phospho-L-aspartate (R00480, EC 2.7.2.4). Catalysed by aspartate kinase: 109183736, 109180140; bifunctional aspartokinase / homoserine dehydrogenase 1: 109148820, 109163446, 109189782.
Sulfate => Adenylyl sulfate. ATP + Sulfate <=> Diphosphate + Adenylyl sulfate (R00529, EC 2.7.7.4). Catalysed by 3'-phosphoadenosine 5'-phosphosulfate synthase: 109175889, 109170030, 109185898.
Pyruvate + L-Aspartate 4-semialdehyde => (2S,4S)-4-Hydroxy-2,3,4,5-tetrahydrodipicolinate. L-Aspartate 4-semialdehyde + Pyruvate <=> (2S,4S)-4-Hydroxy-2,3,4,5-tetrahydrodipicolinate + H2O (R10147, EC 4.3.3.7). Catalysed by 4-hydroxy-tetrahydrodipicolinate synthase: 109171887.
(2S,4S)-4-Hydroxy-2,3,4,5-tetrahydrodipicolinate => 2,3,4,5-Tetrahydrodipicolinate. 2,3,4,5-Tetrahydrodipicolinate + NAD+ + H2O <=> (2S,4S)-4-Hydroxy-2,3,4,5-tetrahydrodipicolinate + NADH + H+ (R04198, EC 1.17.1.8). Catalysed by 4-hydroxy-tetrahydrodipicolinate reductase: 109149816, 109171292.
(2S,4S)-4-Hydroxy-2,3,4,5-tetrahydrodipicolinate => 2,3,4,5-Tetrahydrodipicolinate. 2,3,4,5-Tetrahydrodipicolinate + NADP+ + H2O <=> (2S,4S)-4-Hydroxy-2,3,4,5-tetrahydrodipicolinate + NADPH + H+ (R04199, EC 1.17.1.8). Catalysed by 4-hydroxy-tetrahydrodipicolinate reductase: 109149816, 109171292.

Other genes on the map
109189926: aspartate-semialdehyde dehydrogenase-like [K00133; EC 1.2.1.11]
109171885: aspartate-semialdehyde dehydrogenase-like [K00133; EC 1.2.1.11]
